Organism: Caryophanon tenue. Proteins placed by automatic annotation (unreviewed entries).

Member: glycine hydroxymethyltransferase (EC 2.1.2.1). Genes: glyA (A6M13_04650, A0A1C0Y820)
  (6R)-5,10-methylene-5,6,7,8-tetrahydrofolate + glycine + H2O = (6S)-5,6,7,8-tetrahydrofolate + L-serine [RHEA:15481]
Member: formate--tetrahydrofolate ligase (EC 6.3.4.3). Genes: fhs (A6M13_06705, A0A1C0Y7F0)
  (6S)-5,6,7,8-tetrahydrofolate + formate + ATP = (6R)-10-formyltetrahydrofolate + ADP + phosphate [RHEA:20221]
Member: methylenetetrahydrofolate dehydrogenase (NADP(+)) (EC 1.5.1.5); methenyltetrahydrofolate cyclohydrolase (EC 3.5.4.9). Genes: folD (A6M13_01890, A0A1C0YN63)
  (6R)-5,10-methylene-5,6,7,8-tetrahydrofolate + NADP(+) = (6R)-5,10-methenyltetrahydrofolate + NADPH [RHEA:22812]
  (6R)-5,10-methenyltetrahydrofolate + H2O = (6R)-10-formyltetrahydrofolate + H(+) [RHEA:23700]
Other members. Genes: A6M13_07225 (A0A1C0Y5Q6)

Pathway: tetrahydrofolate interconversion (one-carbon metabolism) in Caryophanon tenue.
